FAM86B2: predicted functional interactions
Reactome functional interaction network. Organism: Homo sapiens.

- FAM86B2 has a predicted functional interaction (classifier score) with FAM86B1 (0.93).